One subsystem of Gut microbiome atlas model msp_0873, a genome-scale metabolic model of Olsenella sp. Marseille-P2300 (metagenomic species pangenome msp_0873): 21 reactions.
The model file names no subsystems; reactions are grouped by the subsystem or pathway that their identifiers have in BiGG, VMH, KEGG or MetaCyc, so a group may be only a fragment of its pathway.

1. L-Arginine iminohydrolase, EC 3.5.3.6
   H2O + L-Arginine -> NH3 + Citrulline  (cytosol)

2. L-Arginine carboxy-lyase, EC 4.1.1.19
   L-Arginine + H+ -> CO2 + Agmatine  (cytosol)

3. Agmatine iminohydrolase, EC 3.5.3.12
   H2O + Agmatine -> NH3 + N-Carbamoylputrescine  (cytosol)

4. N-Carbamoylputrescine amidohydrolase, EC 3.5.1.53
   H2O + 2 H+ + N-Carbamoylputrescine -> CO2 + NH3 + Putrescine  (cytosol)

5. Acetyl-CoA:alkane-alpha,omega-diamine N-acetyltransferase, EC 2.3.1.57
   Acetyl-CoA + Putrescine -> CoA + H+ + N-Acetylputrescine  (cytosol)

6. putrescine:pyruvate aminotransferase, EC 2.6.1.-
   Pyruvate + Putrescine <-> L-Alanine + 4-Aminobutanal  (cytosol)

7. N2-Acetyl-L-ornithine amidohydrolase, EC 3.5.1.14, 3.5.1.16
   H2O + N-Acetylornithine -> Acetate + Ornithine  (cytosol)

8. Carbamoyl-phosphate:L-ornithine carbamoyltransferase, EC 2.1.3.3
   Ornithine + Carbamoylphosphate -> Phosphate + 2 H+ + Citrulline  (cytosol)

9. N2-Acetyl-L-ornithine:L-glutamate N-acetyltransferase, EC 2.3.1.35
   L-Glutamate + N-Acetylornithine <-> Ornithine + N-Acetyl-L-glutamate  (cytosol)

10. ATP:N-acetyl-L-glutamate 5-phosphotransferase, EC 2.7.2.8
   ATP + H+ + N-Acetyl-L-glutamate <-> ADP + n-acetylglutamyl-phosphate  (cytosol)

11. N-Acetyl-L-glutamate-5-semialdehyde:NADP+ 5-oxidoreductase, EC 1.2.1.38
   NADP + Phosphate + 2-Acetamido-5-oxopentanoate <-> NADPH + n-acetylglutamyl-phosphate  (cytosol)

12. L-Proline:NAD+ 5-oxidoreductase, EC 1.5.1.2
   NAD + L-Proline <-> NADH + H+ + 1-Pyrroline-5-carboxylate  (cytosol)

13. L-Proline:NADP+ 5-oxidoreductase, EC 1.5.1.2
   NADP + L-Proline <-> NADPH + H+ + 1-Pyrroline-5-carboxylate  (cytosol)

14. N2-Acetyl-L-ornithine:2-oxoglutarate aminotransferase, EC 2.6.1.11
   2-Oxoglutarate + N-Acetylornithine <-> L-Glutamate + 2-Acetamido-5-oxopentanoate  (cytosol)

15. ATP:L-glutamate 5-phosphotransferase, EC 2.7.2.11
   ATP + L-Glutamate + H+ <-> ADP + L-Glutamyl 5-phosphate  (cytosol)

16. L-Glutamate-5-semialdehyde:NADP+ 5-oxidoreductase (phosphorylationg), EC 1.2.1.41
   NADP + Phosphate + L-Glutamate5-semialdehyde <-> NADPH + L-Glutamyl 5-phosphate  (cytosol)

17. Acetyl-CoA:L-glutamate N-acetyltransferase, EC 2.3.1.1
   Acetyl-CoA + L-Glutamate -> CoA + H+ + N-Acetyl-L-glutamate  (cytosol)

18. 4-Guanidinobutanamide amidohydrolase, EC 3.5.1.4
   H2O + 4-Guanidinobutanamide -> NH3 + 4-Guanidinobutanoate  (cytosol)

19. trans-4-Hydroxy-L-proline:NAD+ 5-oxidoreductase, EC 1.5.1.2, 1.5.1.12
   NAD + trans-4-Hydroxy-L-proline <-> NADH + H+ + 3-Hydroxy-L-1-pyrroline-5-carboxylate  (cytosol)

20. trans-4-Hydroxy-L-proline:NADP+ 5-oxidoreductase, EC 1.5.1.2, 1.5.1.12
   NADP + trans-4-Hydroxy-L-proline <-> NADPH + H+ + 3-Hydroxy-L-1-pyrroline-5-carboxylate  (cytosol)

21. carbamoyl-phosphate:N2-acetyl-L-ornithine carbamoyltransferase, EC 2.1.3.9
   Carbamoylphosphate + N-Acetylornithine -> Phosphate + 2 H+ + N-Acetyl-L-citrulline  (cytosol)

Subsystem: Arginine and proline metabolism